# Phytohormone action > signalling peptides

Organism: Aquilegia oxysepala
Source: MapMan bin assignment (PLAZA 5.0)

Phytohormone action > signalling peptides > NCRP (non-cysteine-rich-peptide) category (71):
Aqoxy7G02020, Aqoxy3G03042, Aqoxy2G02724, Aqoxy6G01494, Aqoxy3G00299, Aqoxy2G04065, Aqoxy6G02843, Aqoxy5G00069, Aqoxy1G02362, Aqoxy6G01381, Aqoxy3G01667, Aqoxy3G01098, Aqoxy6G02704, Aqoxy2G00445, Aqoxy5G03913, Aqoxy4G00615, Aqoxy7G03558, Aqoxy7G03227, Aqoxy7G03230, Aqoxy3G04323, Aqoxy6G01382, Aqoxy2G01397, Aqoxy1G02283, Aqoxy5G03842_Aqoxy5G03843, Aqoxy5G03814,
Aqoxy6G02858, Aqoxy5G03250, Aqoxy3G03898, Aqoxy3G02894, Aqoxy6G02406, Aqoxy7G00746, Aqoxy3G03187, Aqoxy3G04217, Aqoxy6G00456, Aqoxy1G01972, Aqoxy3G00550, Aqoxy1G01386, Aqoxy3G03777, Aqoxy1G01378, Aqoxy6G01380, Aqoxy4G00224, Aqoxy6G01497, Aqoxy3G02849, Aqoxy3G00384, Aqoxy7G03228, Aqoxy2G03846, Aqoxy7G00381, Aqoxy6G00089, Aqoxy2G00104, Aqoxy5G01138,
Aqoxy5G01556, Aqoxy7G03721, Aqoxy4G00483, Aqoxy1G01175, Aqoxy367s001, Aqoxy4G01171, Aqoxy2G02269, Aqoxy5G00895, Aqoxy7G03231, Aqoxy6G01918, Aqoxy4G02306, Aqoxy6G00436, Aqoxy4G00123, Aqoxy5G01883_Aqoxy5G01884, Aqoxy6G01496, Aqoxy3G00848, Aqoxy7G04200, Aqoxy6G01491, Aqoxy7G03229, Aqoxy7G01981, Aqoxy7G00400

Phytohormone action > signalling peptides > CRP (cysteine-rich-peptide) category (55):
Aqoxy7G03687 Aqoxy1G01574 Aqoxy4G03089 Aqoxy2G02986 Aqoxy7G01180 Aqoxy1G04148 Aqoxy3G02833 Aqoxy2G03917 Aqoxy2G02018 Aqoxy6G00503 Aqoxy6G00752 Aqoxy5G00719 Aqoxy3G01944 Aqoxy6G02801 Aqoxy2G00733 Aqoxy2G00291 Aqoxy3G03088 Aqoxy5G00193 Aqoxy1G01912 Aqoxy1G03059 Aqoxy4G01348 Aqoxy5G01213 Aqoxy4G01347 Aqoxy2G03923 Aqoxy1G03430
Aqoxy1G02389 Aqoxy7G00245 Aqoxy4G02324 Aqoxy5G02596 Aqoxy4G03290 Aqoxy7G00573 Aqoxy3G03494 Aqoxy2G03459 Aqoxy1G02602 Aqoxy6G01533 Aqoxy1G03851 Aqoxy1G04147 Aqoxy3G01943 Aqoxy1G03432 Aqoxy3G00901 Aqoxy5G00922 Aqoxy5G00406 Aqoxy7G01040 Aqoxy1G01996 Aqoxy4G01491 Aqoxy4G03024 Aqoxy1G03749 Aqoxy3G03089 Aqoxy5G02057 Aqoxy4G01372
Aqoxy1G02379 Aqoxy4G02364 Aqoxy3G00900 Aqoxy4G01492 Aqoxy7G03657

Identifier: 11.10
Parent bin: Phytohormone action
Child terms with annotated genes: Phytohormone action > signalling peptides > NCRP (non-cysteine-rich-peptide) category (71); Phytohormone action > signalling peptides > CRP (cysteine-rich-peptide) category (55)
